Alstrom syndrome
Bos taurus pathway, WikiPathways WP5202
This pathway was inferred from Homo sapiens pathway WP5202.gpml (WP5202_r141250) with a 97.0% conversion rate.
Classified as: Alstrom syndrome; disease pathway

Alström syndrome is a rare autosomal recessive genetic disorder. This pathway describes the central rule of ALMS1 of which a mutation is causing the syndrome.

Interactions:
- HSPB11 (IFT25):IFT27 complex stimulates Transport of Gli2 to tip of cilium
- HSPB11 (IFT25):IFT27 complex binds (SMO, PTCH1, GPR161)
- (SMO, PTCH1, GPR161) -> Removal of Smo Ptch1 and GPR161 from cilium
- BLOC-1 (BLOC1S6:DTNBP1:BLOC1S4:BLOC1S1:SNAPIN complex) -> Transport of polycystin-2 and trafficks proteins (PMID 28576874)
- BLOC-1 (BLOC1S6:DTNBP1:BLOC1S4:BLOC1S1:SNAPIN complex) stimulates GPCRs sorting (PMID 20174469)
- CEP19 binds RABL2B (PMID 28428259)
- RABL2B binds IFT81:IFT74 complex (PMID 23990561)
- RABL2B binds IFT172 (PMID 31587445)
- RABL2B binds IFT27 (PMID 25446516)
- IFT81:IFT74 complex stimulates Tubulin transport
- IFT172 -> Plays roles in primary cilia formation and function, and also in Shh signaling and Gli3 repressor activity (dashed line; Function not very well understood.)
- PIFO (LOC617486) -> Regulation of Smo ciliary translocation and Hh signaling
- CART complex (MYO5B:ACTN4 complex) -> Recycling of endosomes
- DNM3 => DNM3
- DNM3 catalyses Membrane fission (PMID 27670760)
- In case of serum-starvation stimulates (RFX1, RFX3, RFX2)
- ALMS1 drives transcription or translation of ALMS1 (stimulated by (RFX1, RFX3, RFX2); PMID 20381594, 30421101)
- ALMS1 binds CEP192 (SEH1L) (PMID 30421101)
- ALMS1 binds RABL2B (dashed line; This interaction has no back-up reference, so this interaction is purely potential; PMID 30421101)
- ALMS1 binds DTNBP1 (dashed line; This interaction has no back-up reference, so this interaction is purely potential; PMID 30421101)
- ALMS1 binds GPRASP2 (dashed line; This interaction has no back-up reference, so this interaction is purely potential; PMID 30421101)
- ALMS1 binds ACTN4 (PMID 22693585, 30421101)
- ALMS1 binds RILPL1 (dashed line; This interaction has no back-up reference, so this interaction is purely potential; PMID 22693585)
- ALMS1 binds RNA polymerase II (PMID 22199231)
- ALMS1 binds DNM3 (dashed line; This interaction has no back-up reference, so this interaction is purely potential; PMID 30421101)
- ALMS1 binds VCPIP1 (dashed line; This interaction has no back-up reference, so this interaction is purely potential; PMID 30421101)
- ALMS1 binds TFDP2 (dashed line; This interaction has no back-up reference, so this interaction is purely potential; PMID 30421101)
- CEP192 (SEH1L) binds TUBG1 (PMID 24971877)
- CEP192 (SEH1L) -> Nucleation of centrosomal microtubules (PMID 17980596)
- TUBG1 -> Recruiting to centrosome
- GPRASP2 -> Regulation of Smo ciliary translocation and Hh signaling (PMID 26901434)
- RILPL1 -> Mediates endosomal trafficking
- RNA polymerase II -> Important for sustaining transcriptional activity of RNAPII
- VCPIP1 binds VCP:NSFL1C:STX5 complex (PMID 12473691)
- VCP:NSFL1C:STX5 complex => VCPIP1:VCP:NSFL1C complex
- VCP:NSFL1C:STX5 complex => STX5
- VCPIP1:VCP:NSFL1C complex stimulates Membrane fusion
- TFDP2 binds E2F4 (PMID 16418725)
- E2F4 -> Regulates target genes and transcription of those genes

Genes and proteins (33): BLOC1S6, DNM3, VCPIP1, VCP, GPRASP2, NSFL1C, STX5, RFX1, TFDP2, LOC617486, E2F4, IFT172, SMO, SEH1L, RFX3, DTNBP1, IFT81, PTCH1, MYO5B, RILPL1, ALMS1, RFX2, IFT74, CEP19, ACTN4, TUBG1, GPR161, RABL2B, IFT25, IFT27, BLOC1S4, BLOC1S1, SNAPIN

Diagram labels: Functions associated with microtubules and cytoskeleton; Functions associated with endosomes; Functions associated transcription of ALMS1 and how ALMS1 influences transcription of other genes; Functions associated with membrane
Notes on components:
- VCP: In literature described as p97
- NSFL1C: In literature described as p47
- STX5: Syntaxin-5, a SNARE protein
- TFDP2: In the reference it was mentioned TFDP3, but the human equivalent is TFDP2.
- HSPB11 (IFT25): Found in mice, this is called 'IFT25'
References:
- Möller A et al. (2012) Proteomic analysis of mitotic RNA polymerase II reveals novel interactors and association with proteins dysfunctional in disease. Mol Cell Proteomics. PMID 22199231
- Gomez-Ferreria MA et al. (2007) Human Cep192 is required for mitotic centrosome and spindle assembly. Curr Biol. PMID 17980596
- Nishijima Y et al. (2017) RABL2 interacts with the intraflagellar transport-B complex and CEP19 and participates in ciliary assembly. Mol Biol Cell. PMID 28428259
- Purvis TL et al. (2010) Transcriptional regulation of the Alström syndrome gene ALMS1 by members of the RFX family and Sp1. Gene. PMID 20381594
- Yamada M et al. (2019) IFT172 as the 19th gene causative of oral-facial-digital syndrome. Am J Med Genet A. PMID 31587445
- Hearn T (2019) ALMS1 and Alström syndrome: a recessive form of metabolic, neurosensory and cardiac deficits. J Mol Med (Berl). PMID 30421101
- Collin GB et al. (2012) The Alström syndrome protein, ALMS1, interacts with α-actinin and components of the endosome recycling pathway. PLoS One. PMID 22693585
- Milton A et al. (2006) A functionally distinct member of the DP family of E2F subunits. Oncogene. PMID 16418725
- Uchiyama K et al. (2002) VCIP135, a novel essential factor for p97/p47-mediated membrane fusion, is required for Golgi and ER assembly in vivo. J Cell Biol. PMID 12473691
- Monis WJ et al. (2017) BLOC-1 is required for selective membrane protein trafficking from endosomes to primary cilia. J Cell Biol. PMID 28576874
- Jung B et al. (2016) Pitchfork and Gprasp2 Target Smoothened to the Primary Cilium for Hedgehog Pathway Activation. PLoS One. PMID 26901434
- Eguether T et al. (2014) IFT27 links the BBSome to IFT for maintenance of the ciliary signaling compartment. Dev Cell. PMID 25446516
- Springelkamp H et al. (2015) ARHGEF12 influences the risk of glaucoma by increasing intraocular pressure. Hum Mol Genet. PMID 25637523
- Marley A et al. (2010) Dysbindin promotes the post-endocytic sorting of G protein-coupled receptors to lysosomes. PLoS One. PMID 20174469
- Xie Y et al. (2020) ARHGEF12 regulates erythropoiesis and is involved in erythroid regeneration after chemotherapy in acute lymphoblastic leukemia patients. Haematologica. PMID 31467124
- Bhogaraju S et al. (2013) Molecular basis of tubulin transport within the cilium by IFT74 and IFT81. Science. PMID 23990561
- Antonny B et al. (2016) Membrane fission by dynamin: what we know and what we need to know. EMBO J. PMID 27670760
- O'Rourke BP et al. (2014) Cep192 controls the balance of centrosome and non-centrosomal microtubules during interphase. PLoS One. PMID 24971877